Pathway: Ether lipid metabolism - Enterobacter kobei ENHKU01
KEGG pathway eno00565
Organism: Enterobacter kobei ENHKU01 (Prokaryotes > Bacteria > Enterobacteria > Enterobacter)
Projected from a reference pathway through KEGG orthologs, so not all of it need apply to this organism.
Class: Metabolism > Lipid metabolism

Reactions
  O-1-Alk-1-enyl-2-acyl-sn-glycero-3-phosphoethanolamine => 1-(1-Alkenyl)-sn-glycero-3-phosphoethanolamine. O-1-Alk-1-enyl-2-acyl-sn-glycero-3-phosphoethanolamine + H2O <=> 1-(1-Alkenyl)-sn-glycero-3-phosphoethanolamine + Carboxylate (R07379, EC 3.1.1.4). Catalysed by phospholipase A1/A2: ECENHK_21285.
  1-Radyl-2-acyl-sn-glycero-3-phosphocholine => 1-Organyl-2-lyso-sn-glycero-3-phosphocholine. 1-Radyl-2-acyl-sn-glycero-3-phosphocholine + H2O <=> 1-Organyl-2-lyso-sn-glycero-3-phosphocholine + Carboxylate (R07387, EC 3.1.1.4). Catalysed by phospholipase A1/A2: ECENHK_21285.

Compounds on the reference map, across all species
sn-Glycero-3-phosphocholine; Plasmenylcholine; sn-Glycero-3-phosphoethanolamine; 2-Acetyl-1-alkyl-sn-glycero-3-phosphate; 1-Alkyl-sn-glycerol; 1-Alkyl-2-acylglycerol; Acylglycerone phosphate; 1-Alkenyl-2-acylglycerol; O-Alkylglycerone phosphate; 1-Alkyl-2-acetyl-sn-glycerol; 1-Alkyl-sn-glycero-3-phosphate; 1-Organyl-2-lyso-sn-glycero-3-phosphocholine; 1-O-Alkyl-2-acetyl-3-acyl-sn-glycerol; 1-Alkyl-2-acylglycerophosphoethanolamine; 1-(1-Alkenyl)-sn-glycero-3-phosphocholine; 2-Acetyl-1-alkyl-sn-glycero-3-phosphocholine; 1-(1-Alkenyl)-sn-glycero-3-phosphoethanolamine; O-1-Alk-1-enyl-2-acyl-sn-glycero-3-phosphoethanolamine; 1-Radyl-2-acyl-sn-glycero-3-phosphocholine; 2-Acyl-1-alkyl-sn-glycero-3-phosphate; 1-(1-Alkenyl)-sn-glycerol; 1-(1-Alkenyl)-sn-glycero-3-phosphate; 2-Acyl-1-(1-alkenyl)-sn-glycero-3-phosphate; Seminolipid; Galactosyl-1-alkyl-2-acylglycerol

Related pathways
  Glycerophospholipid metabolism
